# RNA biosynthesis > transcriptional regulation > transcriptional repression > transcriptional repressor (TIE/SPL)

Organism: Carica papaya
Source: MapMan bin assignment (PLAZA 5.0)

Genes assigned to this bin (4):
Cpa.g.sc12.16, Cpa.g.sc131.73, Cpa.g.sc23.57, Cpa.g.sc7.22

Identifier: 15.5.51.4
Parent bin: RNA biosynthesis > transcriptional regulation > transcriptional repression
